MapMan bin: External stimuli response > pathogen > pattern-triggered immunity (PTI) network > fungal elicitor response > CERK1-LYK5 chitin receptor complex > component CERK1
Species: Physcomitrium patens
Database: MapMan bin assignment (PLAZA 5.0)
Identifier: 26.9.1.2.1.2
Parent bin: External stimuli response > pathogen > pattern-triggered immunity (PTI) network > fungal elicitor response > CERK1-LYK5 chitin receptor complex

Genes assigned to this bin (4):
LOC112282536, LOC112278484, LOC112288437, LOC112284489
